Thiamine metabolism in Libanicoccus massiliensis (metagenomic species pangenome msp_1227c)
Subsystem of Gut microbiome atlas model msp_1227c, a genome-scale metabolic model of Libanicoccus massiliensis (metagenomic species pangenome msp_1227c). It holds 8 reactions.
The model file names no subsystems; reactions are grouped by the subsystem or pathway that their identifiers have in BiGG, VMH, KEGG or MetaCyc, so a group may be only a fragment of its pathway.

1. ATP:4-amino-2-methyl-5-phosphomethylpyrimidine phosphotransferase (rxn03108), EC 2.7.4.7
   ATP + 4-Amino-5-phosphomethyl-2-methylpyrimidine <-> ADP + 4-Amino-2-methyl-5-diphosphomethylpyrimidine  (cytosol)

2. 2-Methyl-4-amino-5-hydroxymethylpyrimidine-diphosphate:4-methyl-5- (rxn02305), EC 2.5.1.3
   H+ + 4-Methyl-5--2-phosphoethyl-thiazole + 4-Amino-2-methyl-5-diphosphomethylpyrimidine <-> PPi + Thiamine phosphate  (cytosol)

3. thiamin phosphatase, extracellular (rxn01539), EC 3.1.3.-, 3.1.3.2
   H2O + Thiamine phosphate -> Phosphate + H+ + Thiamin  (cytosol)

4. ATP:thiamin pyrophosphotransferase (rxn00440), EC 2.7.6.2
   ATP + Thiamin -> AMP + TPP  (cytosol)

5. Thiamin diphosphate phosphohydrolase (rxn00436), EC 3.6.1.15
   H2O + TPP -> Phosphate + H+ + Thiamine phosphate  (cytosol)

6. ATP:thiamin pyrophosphotransferase (rxn00437), EC 2.7.4.15, 2.7.6.2
   ATP + TPP <-> ADP + Thiamin triphosphate  (cytosol)

7. 1-Deoxy-D-xylulose-5-phosphate pyruvate-lyase (carboxylating) (rxn03909), EC 2.2.1.7
   Pyruvate + H+ + Glyceraldehyde3-phosphate -> CO2 + 1-deoxy-D-xylulose5-phosphate  (cytosol)

8. L-cysteine:[ThiI] sulfurtransferase (rxn07292), EC 2.8.1.7
   L-Cysteine + C15811 <-> L-Alanine + C15812  (cytosol)